Organism: Fragaria vesca
Source: MapMan bin assignment (PLAZA 5.0)

Genes assigned to this bin (2):
- FvH4_1g06610
- FvH4_1g21940

MapMan bin: Protein homeostasis > proteolysis > threonine-type peptidase activities > T3-class gamma-glutamyl transpeptidase (GGT)
Identifier: 19.4.4.1
Parent bin: Protein homeostasis > proteolysis > threonine-type peptidase activities
